Gut microbiome atlas model msp_1229: Vitamin B6 metabolism
Organism: Bacteroides ilei (metagenomic species pangenome msp_1229)
8 reactions.
The model file names no subsystems; reactions are grouped by the subsystem or pathway that their identifiers have in BiGG, VMH, KEGG or MetaCyc, so a group may be only a fragment of its pathway.

- ATP + Pyridoxal → ADP + Pyridoxal phosphate in the cytosol. ATP:pyridoxal 5'-phosphotransferase (EC 2.7.1.35), no gene assigned.
- NADPH + H+ + Pyridoxal → NADP + Pyridoxol in the cytosol. Pyridoxine:NADP+ 4-oxidoreductase (EC 1.1.1.65), no gene assigned.
- NAD + 4-Phosphoerythronate ⇌ NADH + H+ + 2-Oxo-3-hydroxy-4-phosphobutanoate in the cytosol. 4-phospho-D-erythronate:NAD+ 2-oxidoreductase (EC 1.1.1.290), no gene assigned.
- 2-Oxoglutarate + 4-(Phosphonooxy)-threonine ⇌ L-Glutamate + 2-Oxo-3-hydroxy-4-phosphobutanoate in the cytosol. O-Phospho-4-hydroxy-L-threonine:2-oxoglutarate aminotransferase (EC 2.6.1.52), no gene assigned.
- H2O + 4-(Phosphonooxy)-threonine → Phosphate + H+ + 4-Hydroxy-L-threonine in the cytosol. O-Phospho-4-hydroxy-L-threonine phospho-lyase (adding water) (EC 4.2.3.1), no gene assigned.
- NAD + 4-(Phosphonooxy)-threonine ⇌ NADH + H+ + 2-Amino-3-oxo-4-phosphonooxybutyrate in the cytosol. NAD-dependent threonine 4-phosphate dehydrogenase (EC 1.1.1.262), no gene assigned.
- H+ + 2-Amino-3-oxo-4-phosphonooxybutyrate → CO2 + 3-Amino-2-oxopropyl phosphate in the cytosol. rxn05116, no gene assigned.
- 1-deoxy-D-xylulose5-phosphate + 3-Amino-2-oxopropyl phosphate → 2 H2O + Phosphate + 2 H+ + Pyridoxine phosphate in the cytosol. pyridoxine 5'-phosphate synthase (EC 2.6.99.2), no gene assigned.